Organism: Fragaria vesca
Source: MapMan bin assignment (PLAZA 5.0)

Genes assigned to this bin (1):
- FvH4_2g26720

MapMan bin: RNA biosynthesis > RNA polymerase II-dependent transcription > transcription initiation > TFIIh basal transcription factor complex > core module > component TFB4
Identifier: 15.3.3.5.1.6
Parent bin: RNA biosynthesis > RNA polymerase II-dependent transcription > transcription initiation > TFIIh basal transcription factor complex > core module
